Protoporphyrin-IX biosynthesis in Salinomyces thailandicus

Class: Porphyrin-containing compound metabolism. Proteins placed by automatic annotation (unreviewed entries).

Sub-pathway: 5-aminolevulinate from glycine
Step 1 of 1: 5-aminolevulinate synthase (EC 2.3.1.37). Genes: B0A50_02104 (A0A4U0UA35)
  succinyl-CoA + glycine + H(+) = 5-aminolevulinate + CO2 + CoA [RHEA:12921]

Sub-pathway: coproporphyrinogen-III from 5-aminolevulinate
Step 1 of 4: porphobilinogen synthase (EC 4.2.1.24). Genes: B0A50_08338 (A0A4U0TKF4)
  2 5-aminolevulinate = porphobilinogen + 2 H2O + H(+) [RHEA:24064]
Step 2 of 4: hydroxymethylbilane synthase (EC 2.5.1.61). Genes: B0A50_03671 (A0A4U0U2F1)
  4 porphobilinogen + H2O = hydroxymethylbilane + 4 NH4(+) [RHEA:13185]
Step 4 of 4: uroporphyrinogen decarboxylase (EC 4.1.1.37). Genes: B0A50_04160 (A0A4V5N4L1)
  uroporphyrinogen III + 4 H(+) = coproporphyrinogen III + 4 CO2 [RHEA:19865]
  uroporphyrinogen I + 4 H(+) = coproporphyrinogen I + 4 CO2 [RHEA:31239]

Sub-pathway: protoporphyrin-IX from protoporphyrinogen-IX
Step 1 of 1: protoporphyrinogen oxidase (EC 1.3.3.4). Genes: B0A50_05256 (A0A4U0TZ55)
  protoporphyrinogen IX + 3 O2 = protoporphyrin IX + 3 H2O2 [RHEA:25576]

Not placed at a step:
Other members. Genes: B0A50_07158 (A0A4U0TMD3), B0A50_06930 (A0A4V5N3K6)
